A KEGG organism pathway
Organism: Truepera radiovictrix (Prokaryotes > Bacteria > Deinococcota > Truepera)
Derived from the reference map by orthology, which does not show that the pathway is active here.

Reaction sequence 1:
1) GDP-mannose => GDP-4-dehydro-6-deoxy-D-mannose. GDP-mannose <=> GDP-4-dehydro-6-deoxy-D-mannose + H2O (R00888, EC 4.2.1.47). Catalysed by GDPmannose 4,6-dehydratase: Trad_2860.
2) GDP-4-dehydro-6-deoxy-D-mannose <=> GDP-6-deoxy-D-mannose. GDP-6-deoxy-D-mannose + NAD+ <=> GDP-4-dehydro-6-deoxy-D-mannose + NADH + H+ (R03397, EC 1.1.1.281). Catalysed by GDP-4-dehydro-6-deoxy-D-mannose reductase: Trad_2861. Alternatively: GDP-6-deoxy-D-mannose + NADP+ <=> GDP-4-dehydro-6-deoxy-D-mannose + NADPH + H+ (R03399, EC 1.1.1.281). Catalysed by GDP-4-dehydro-6-deoxy-D-mannose reductase: Trad_2861.

Reaction sequence 2 (genes listed for only part of it):
1) D-Fructose 6-phosphate <=> D-Mannose 6-phosphate. D-Mannose 6-phosphate <=> D-Fructose 6-phosphate (R00772, EC 5.3.1.8). Catalysed by mannose-6-phosphate isomerase: Trad_0183.
2) D-Mannose 6-phosphate <=> D-Mannose 1-phosphate. Reaction R01818. No gene is listed for this step.
3) D-Mannose 1-phosphate => GDP-mannose. GTP + D-Mannose 1-phosphate <=> Diphosphate + GDP-mannose (R00885, EC 2.7.7.13). Catalysed by mannose-1-phosphate guanylyltransferase: Trad_2871.

Further reactions:
* D-Fructose => D-Fructose 6-phosphate. ATP + D-Fructose <=> ADP + D-Fructose 6-phosphate (R00760, EC 2.7.1.4). Catalysed by fructokinase: Trad_0766.
* D-Fructose 6-phosphate => D-Fructose 1,6-bisphosphate. ATP + D-Fructose 6-phosphate <=> ADP + D-Fructose 1,6-bisphosphate (R00756, EC 2.7.1.11). Catalysed by 6-phosphofructokinase 1: Trad_1963; 6-phosphofructokinase 2: Trad_0500.
* D-Fructose 1,6-bisphosphate => D-Fructose 6-phosphate. D-Fructose 1,6-bisphosphate + H2O <=> D-Fructose 6-phosphate + Orthophosphate (R00762, EC 3.1.3.11). Catalysed by fructose-1,6-bisphosphatase II: Trad_2595.
* D-Fructose 1,6-bisphosphate <=> D-Glyceraldehyde 3-phosphate. D-Fructose 1,6-bisphosphate <=> Glycerone phosphate + D-Glyceraldehyde 3-phosphate (R01068, EC 4.1.2.13). Catalysed by fructose-bisphosphate aldolase, class II: Trad_1224, Trad_1278.
* D-Glyceraldehyde 3-phosphate <=> Glycerone phosphate (R01015, EC 5.3.1.1). Catalysed by triosephosphate isomerase (TIM): Trad_0457.
* D-Fructose 1-phosphate <=> Glycerone phosphate + D-Glyceraldehyde (R02568, EC 4.1.2.13). Catalysed by fructose-bisphosphate aldolase, class II: Trad_1224, Trad_1278.
* L-Rhamnose <=> L-Rhamnulose (R02437, EC 5.3.1.14). Catalysed by L-rhamnose isomerase / sugar isomerase: Trad_2967.
* L-Rhamnulose => L-Rhamnulose 1-phosphate. ATP + L-Rhamnulose <=> ADP + L-Rhamnulose 1-phosphate (R03014, EC 2.7.1.5). Catalysed by rhamnulokinase: Trad_1713.
* D-Sorbitol <=> D-Fructose. D-Sorbitol + NAD+ <=> D-Fructose + NADH + H+ (R00875, EC 1.1.1.14). Catalysed by L-iditol 2-dehydrogenase: Trad_2181, Trad_2186, Trad_2887, Trad_2895.
* alpha-D-Glucose <=> D-Fructose (R00878, EC 5.3.1.5). Catalysed by xylose isomerase: Trad_2093.

Compounds on the reference map, across all species:
D-Fructose 6-phosphate; D-Fructose; GDP-mannose; Glycerone phosphate; D-Glyceraldehyde 3-phosphate; D-Mannose; (S)-Lactate; L-Sorbose; alpha-D-Glucose; D-Mannose 6-phosphate; GDP-L-fucose; D-Fructose 1,6-bisphosphate; Mannitol; (S)-Lactaldehyde; Mannan; L-Rhamnose; D-Glyceraldehyde; D-Mannose 1-phosphate; D-Mannitol 1-phosphate; beta-D-Fructose 2,6-bisphosphate; D-Sorbitol; L-Rhamnulose; GDP-D-mannuronate; L-Fucose; D-Fructose 1-phosphate; Sorbitol 6-phosphate; L-Fuculose 1-phosphate; L-Rhamnulose 1-phosphate; GDP-4-dehydro-6-deoxy-D-mannose; Fructan; D-Allose; L-Fuconate; L-Fuculose; (Alginate)n; L-Rhamnonate; L-Rhamnofuranose; 1,4-beta-D-Mannan; Sorbose 1-phosphate; D-Allose 6-phosphate; GDP-6-deoxy-D-talose; L-Fucose 1-phosphate; L-Rhamnono-1,4-lactone; GDP-6-deoxy-D-mannose; beta-D-Fructose 2-phosphate; 2-Dehydro-3-deoxy-L-fuconate; 2-Dehydro-3-deoxy-L-rhamnonate; (beta-D-Mannuronate)n; Oligouronide with 4-deoxy-alpha-L-erythro-hex-4-enopyranuronosyl group; ADP-mannose; 2-(alpha-D-Mannosyl)-3-phosphoglycerate; 2-O-(alpha-D-Mannosyl)-D-glycerate; L-Fucono-1,5-lactone; D-Allulose 6-phosphate; 2,4-Diketo-3-deoxy-L-fuconate; beta-L-Fucopyranose

The pathway described above: Fructose and mannose metabolism - Truepera radiovictrix
KEGG pathway tra00051
Class: Metabolism > Carbohydrate metabolism

Modules complete in this genome:
* GDP-D-Rha biosynthesis, GDP-Man => GDP-D-Rha (M01018)

Related pathways:
* Glycolysis / Gluconeogenesis; Galactose metabolism; Ascorbate and aldarate metabolism; Amino sugar and nucleotide sugar metabolism; Pyruvate metabolism
